Glutathione biosynthesis in Ephemeroptericola cinctiostellae

Class: Sulfur metabolism. Proteins placed by automatic annotation (unreviewed entries).

Sub-pathway: glutathione from L-cysteine and L-glutamate
Step 1 of 2: glutamate--cysteine ligase (EC 6.3.2.2). Genes: gshA (DTO96_100500, A0A345D8V2)
  L-cysteine + L-glutamate + ATP = gamma-L-glutamyl-L-cysteine + ADP + phosphate + H(+) [RHEA:13285]
Step 2 of 2: glutathione synthase (EC 6.3.2.3). Genes: gshB (DTO96_102114, A0A345DDC2)
  gamma-L-glutamyl-L-cysteine + glycine + ATP = glutathione + ADP + phosphate + H(+) [RHEA:13557]
